IMP biosynthesis via de novo pathway in Vulcaniibacterium tengchongense

Class: Purine metabolism. Proteins placed by automatic annotation (unreviewed entries).

Sub-pathway: IMP from 5-formamido-1-(5-phospho-D-ribosyl)imidazole-4-carboxamide
Step 1 of 1: IMP cyclohydrolase (EC 3.5.4.10); phosphoribosylaminoimidazolecarboxamide formyltransferase (EC 2.1.2.3). Genes: purH (EDC50_2691, A0A3N4UYJ6)
  IMP + H2O = 5-formamido-1-(5-phospho-D-ribosyl)imidazole-4-carboxamide [RHEA:18445]
  (6R)-10-formyltetrahydrofolate + 5-amino-1-(5-phospho-beta-D-ribosyl)imidazole-4-carboxamide = 5-formamido-1-(5-phospho-D-ribosyl)imidazole-4-carboxamide + (6S)-5,6,7,8-tetrahydrofolate [RHEA:22192]

Sub-pathway: N(1)-(5-phospho-D-ribosyl)glycinamide from 5-phospho-alpha-D-ribose 1-diphosphate
Step 1 of 2: amidophosphoribosyltransferase (EC 2.4.2.14). Genes: purF (EDC50_2549, A0A3N4V5N9)
  5-phospho-beta-D-ribosylamine + L-glutamate + diphosphate = 5-phospho-alpha-D-ribose 1-diphosphate + L-glutamine + H2O [RHEA:14905]
Step 2 of 2: phosphoribosylamine--glycine ligase (EC 6.3.4.13). Genes: purD (EDC50_2694, A0A3N4V7W8)
  5-phospho-beta-D-ribosylamine + glycine + ATP = N(1)-(5-phospho-beta-D-ribosyl)glycinamide + ADP + phosphate + H(+) [RHEA:17453]

Sub-pathway: N(2)-formyl-N(1)-(5-phospho-D-ribosyl)glycinamide from N(1)-(5-phospho-D-ribosyl)glycinamide (10-formyl THF route)
Step 1 of 1: phosphoribosylglycinamide formyltransferase 1 (EC 2.1.2.2). Genes: purN (EDC50_0195, A0A3N4VEF2)
  N(1)-(5-phospho-beta-D-ribosyl)glycinamide + (6R)-10-formyltetrahydrofolate = N(2)-formyl-N(1)-(5-phospho-beta-D-ribosyl)glycinamide + (6S)-5,6,7,8-tetrahydrofolate + H(+) [RHEA:15053]

Sub-pathway: N(2)-formyl-N(1)-(5-phospho-D-ribosyl)glycinamide from N(1)-(5-phospho-D-ribosyl)glycinamide (formate route)
Step 1 of 1: phosphoribosylglycinamide formyltransferase 2 (EC 6.3.1.21). Genes: purT (EDC50_2366, A0A3N4V3P5)
  N(1)-(5-phospho-beta-D-ribosyl)glycinamide + formate + ATP = N(2)-formyl-N(1)-(5-phospho-beta-D-ribosyl)glycinamide + ADP + phosphate + H(+) [RHEA:24829]

Sub-pathway: 5-amino-1-(5-phospho-D-ribosyl)imidazole from N(2)-formyl-N(1)-(5-phospho-D-ribosyl)glycinamide
Step 1 of 2: phosphoribosylformylglycinamidine synthase (EC 6.3.5.3). Genes: purL (EDC50_1386, A0A3N4VDL1)
  N(2)-formyl-N(1)-(5-phospho-beta-D-ribosyl)glycinamide + L-glutamine + ATP + H2O = 2-formamido-N(1)-(5-O-phospho-beta-D-ribosyl)acetamidine + L-glutamate + ADP + phosphate + H(+) [RHEA:17129]
Step 2 of 2: phosphoribosylformylglycinamidine cyclo-ligase (EC 6.3.3.1). Genes: purM (EDC50_0196, A0A3N4VMJ8)
  2-formamido-N(1)-(5-O-phospho-beta-D-ribosyl)acetamidine + ATP = 5-amino-1-(5-phospho-beta-D-ribosyl)imidazole + ADP + phosphate + H(+) [RHEA:23032]

Sub-pathway: 5-amino-1-(5-phospho-D-ribosyl)imidazole-4-carboxylate from 5-amino-1-(5-phospho-D-ribosyl)imidazole (N5-CAIR route)
Step 1 of 2: 5-(carboxyamino)imidazole ribonucleotide synthase (EC 6.3.4.18). Genes: purK (EDC50_0264, A0A3N4VDL3)
  5-amino-1-(5-phospho-beta-D-ribosyl)imidazole + hydrogencarbonate + ATP = 5-carboxyamino-1-(5-phospho-D-ribosyl)imidazole + ADP + phosphate + 2 H(+) [RHEA:19317]
Step 2 of 2: 5-(carboxyamino)imidazole ribonucleotide mutase (EC 5.4.99.18). Genes: purE (EDC50_0263, A0A3N4VHX5)
  5-carboxyamino-1-(5-phospho-D-ribosyl)imidazole + H(+) = 5-amino-1-(5-phospho-D-ribosyl)imidazole-4-carboxylate [RHEA:13193]

Sub-pathway: 5-amino-1-(5-phospho-D-ribosyl)imidazole-4-carboxamide from 5-amino-1-(5-phospho-D-ribosyl)imidazole-4-carboxylate
Step 1 of 2: phosphoribosylaminoimidazolesuccinocarboxamide synthase (EC 6.3.2.6). Genes: purC (EDC50_1454, A0A3N4VK30)
  5-amino-1-(5-phospho-D-ribosyl)imidazole-4-carboxylate + L-aspartate + ATP = (2S)-2-[5-amino-1-(5-phospho-beta-D-ribosyl)imidazole-4-carboxamido]succinate + ADP + phosphate + 2 H(+) [RHEA:22628]
Step 2 of 2: adenylosuccinate lyase (EC 4.3.2.2). Genes: EDC50_0714 (A0A3N4VIL5)
  N(6)-(1,2-dicarboxyethyl)-AMP = fumarate + AMP [RHEA:16853]
  (2S)-2-[5-amino-1-(5-phospho-beta-D-ribosyl)imidazole-4-carboxamido]succinate = 5-amino-1-(5-phospho-beta-D-ribosyl)imidazole-4-carboxamide + fumarate [RHEA:23920]
